Valine, leucine, and isoleucine metabolism in Glutamicibacter mysorens NBRC 103060
Subsystem of EMBL GEMs Glutamicibacter mysorens NBRC 103060, a genome-scale metabolic model of Glutamicibacter mysorens NBRC 103060. It holds 18 reactions and 15 genes.
The model file names no subsystems; reactions are grouped by the subsystem or pathway that their identifiers have in BiGG, VMH, KEGG or MetaCyc, so a group may be only a fragment of its pathway.

1. 3-hydroxyisobutyryl-CoA hydrolase, EC 3.1.2.4
   H2O + (S)-3-Hydroxyisobutyryl-CoA → CoA + H+ + 3-Hydroxy-2-methylpropanoate  (cytosol)
   Genes: WP_066140932.1

2. 3-hydroxyisobutyrate dehydrogenase, EC 1.1.1.35
   NAD+ + 3-Hydroxy-2-methylpropanoate → H+ + NADH + (S)-Methylmalonate semialdehyde  (cytosol)
   Genes: WP_066143500.1

3. Acetolactate synthase, EC 2.2.1.6
   H+ + 2 Pyruvate → (S)-2-Acetolactate + CO2  (cytosol)
   Genes: WP_066143588.1 or (ilvN and WP_066137803.1)

4. Ketol-acid reductoisomerase (2,3-dihydroxy-3-methylbutanoate), EC 1.1.1.86
   (R)-2,3-Dihydroxy-3-methylbutanoate + NADP+ ⇌ (S)-2-Acetolactate + H+ + NADPH  (cytosol)
   Genes: ilvC

5. Acyl CoA dehydrogenase  isobutyryl CoA, EC 1.3.99.2
   O2 + 2 Isobutyryl-CoA → 2 H2O + 2 2-Methylprop-2-enoyl-CoA  (cytosol)
   Genes: WP_038989689.1 or WP_066143668.1

6. Dihydroxy-acid dehydratase (2,3-dihydroxy-3-methylbutanoate), EC 4.2.1.9
   (R)-2,3-Dihydroxy-3-methylbutanoate → 3-Methyl-2-oxobutanoate + H2O  (cytosol)
   Genes: WP_066137718.1

7. 2-isopropylmalate synthase, EC 2.3.3.13
   3-Methyl-2-oxobutanoate + Acetyl-CoA + H2O → 3-Carboxy-3-hydroxy-4-methylpentanoate + CoA + H+  (cytosol)
   Genes: WP_066138379.1

8. 2-isopropylmalate hydratase, EC 4.2.1.33
   2-Isopropylmaleate + H2O ⇌ 3-Carboxy-3-hydroxy-4-methylpentanoate  (cytosol)
   Genes: WP_066137887.1 and WP_066138945.1

9. Valine transaminase, EC 2.6.1.6
   2-Oxoglutarate + L-Valine ⇌ 3-Methyl-2-oxobutanoate + L-Glutamate  (cytosol)
   Genes: WP_066137871.1

10. Isoleucine transaminase, EC 2.6.1.42
   2-Oxoglutarate + L-Isoleucine ⇌ (S)-3-Methyl-2-oxopentanoate + L-Glutamate  (cytosol)
   Genes: WP_066137871.1

11. Leucine transaminase, EC 2.6.1.67
   2-Oxoglutarate + L-Leucine ⇌ 4-Methyl-2-oxopentanoate + L-Glutamate  (cytosol)
   Genes: WP_066137871.1

12. 3-isopropylmalate dehydrogenase, EC 1.1.1.85
   3-Carboxy-2-hydroxy-4-methylpentanoate + NAD+ → 3-Carboxy-4-methyl-2-oxopentanoate + H+ + NADH  (cytosol)
   Genes: WP_066137870.1

13. 2-Oxo-4-methyl-3-carboxypentanoate decarboxylation, EC 1.1.1.85
   3-Carboxy-4-methyl-2-oxopentanoate + H+ → 4-Methyl-2-oxopentanoate + CO2  (cytosol)
   Genes: none (spontaneous)

14. 3-isopropylmalate dehydratase, EC 4.2.1.33
   3-Carboxy-2-hydroxy-4-methylpentanoate ⇌ 2-Isopropylmaleate + H2O  (cytosol)
   Genes: WP_066137887.1 and WP_066138945.1

15. L-threonine deaminase, EC 4.3.1.19
   L-Threonine → 2-Oxobutanoate + Ammonium  (cytosol)
   Genes: WP_066139836.1

16. 2-aceto-2-hydroxybutanoate synthase, EC 2.2.1.6
   2-Oxobutanoate + H+ + Pyruvate → (S)-2-Aceto-2-hydroxybutanoate + CO2  (cytosol)
   Genes: WP_066143588.1

17. Ketol-acid reductoisomerase (2-Acetolactate), EC 1.1.1.86
   (S)-2-Aceto-2-hydroxybutanoate + H+ + NADPH ⇌ (R)-2,3-Dihydroxy-3-methylpentanoate + NADP+  (cytosol)
   Genes: ilvC

18. Dihydroxy-acid dehydratase (2,3-dihydroxy-3-methylpentanoate), EC 4.2.1.9
   (R)-2,3-Dihydroxy-3-methylpentanoate → (S)-3-Methyl-2-oxopentanoate + H2O  (cytosol)
   Genes: WP_066137718.1